Organism: Erigeron canadensis
Source: MapMan bin assignment (PLAZA 5.0)

Genes assigned to this bin (2):
- ECA246G1896
- ECA232G3702

MapMan bin: Photosynthesis > photophosphorylation > photosystem I > LHC-I complex > component LHCa4
Identifier: 1.1.4.1.4
Parent bin: Photosynthesis > photophosphorylation > photosystem I > LHC-I complex
